Glycolysis in Amylolactobacillus amylophilus DSM 20533 JCM 1125

Genome GCF_001936335.1 (Bacilli); 10 of 18 orthologous groups present.

- Pgi, Glucose-6-phosphate isomerase (COG0166; EC 5.3.1.9): LA20533_RS07215 (WP_056946028.1, 446 aa)
  alpha-D-glucose 6-phosphate = beta-D-fructose 6-phosphate
- PfkA, 6-phosphofructokinase, ATP- or PPi-dependent (COG0205; EC 2.7.1.11;EC 2.7.1.90): LA20533_RS07815 (WP_056946102.1, 319 aa)
  beta-D-fructose 6-phosphate + ATP = beta-D-fructose 1,6-bisphosphate + ADP + H(+); beta-D-fructose 6-phosphate + diphosphate = beta-D-fructose 1,6-bisphosphate + phosphate + H(+)
- RbsK, 6-phosphofructokinase, ribokinase family (COG0524; EC 2.7.1.11): LA20533_RS04675 (WP_054746384.1, 308 aa)
  beta-D-fructose 6-phosphate + ATP = beta-D-fructose 1,6-bisphosphate + ADP + H(+)
- Fba, Fructose bisphosphate aldolase, class II (COG0191; EC 4.1.2.13): LA20533_RS07070 (WP_054746008.1, 288 aa)
  beta-D-fructose 1,6-bisphosphate = D-glyceraldehyde 3-phosphate + dihydroxyacetone phosphate
- TpiA, Triosephosphate isomerase (COG0149; EC 5.3.1.1): LA20533_RS06800 (WP_054745947.1, 251 aa)
  D-glyceraldehyde 3-phosphate = dihydroxyacetone phosphate
- GapA, Glyceraldehyde-3-phosphate dehydrogenase (COG0057; EC 1.2.1.12): LA20533_RS06790 (WP_054745946.1, 340 aa)
  D-glyceraldehyde 3-phosphate + phosphate + NAD(+) = (2R)-3-phospho-glyceroyl phosphate + NADH + H(+)
- Pgk, 3-phosphoglycerate kinase (COG0126; EC 2.7.2.3): LA20533_RS06795 (WP_056945980.1, 403 aa)
  (2R)-3-phosphoglycerate + ATP = (2R)-3-phospho-glyceroyl phosphate + ADP
- GpmA, Phosphoglycerate mutase, BPG-dependent (COG0588; EC 5.4.2.11): LA20533_RS03000 (WP_054746275.1, 230 aa), LA20533_RS04260 (WP_054746065.1, 223 aa)
  (2R)-2-phosphoglycerate = (2R)-3-phosphoglycerate
- Eno, Enolase (COG0148; EC 4.2.1.11): LA20533_RS06805 (WP_056945981.1, 431 aa)
  (2R)-2-phosphoglycerate = phosphoenolpyruvate + H2O
- PykF, Pyruvate kinase (COG0469; EC 2.7.1.40): LA20533_RS07820 (WP_054745136.1, 589 aa)
  pyruvate + ATP = phosphoenolpyruvate + ADP + H(+)
Not found in this genome: Glk (COG0837), Hxk (COG5026), OxdD (COG2140), Pfk2 (COG4809), Fba1 (COG3588), FbaB (COG1830), GpmI (COG0696), ApgM (COG3635)
